EMBL GEMs Sporocytophaga myxococcoides DSM 11118: Nitrogen metabolism
Organism: Sporocytophaga myxococcoides DSM 11118
12 reactions and 8 genes.
The model file names no subsystems; reactions are grouped by the subsystem or pathway that their identifiers have in BiGG, VMH, KEGG or MetaCyc, so a group may be only a fragment of its pathway.

1. Agmatine deaminase, EC 3.5.3.12
   Agmatine + H2O → H+ + Ammonium + N-Carbamoylputrescine  (cytosol)
   Genes: WP_081671116.1

2. N-carbamoylputrescine amidohydrolase
   2 H+ + 2 H2O + N-Carbamoylputrescine → Bicarbonate + Ammonium + Putrescine  (cytosol)
   Genes: WP_028981978.1

3. Cyanate aminohydrolase, EC 4.2.1.104
   Cyanate + 3 H+ + Bicarbonate → 2 CO2 + Ammonium  (cytosol)
   Genes: WP_028980245.1

4. Allantoinase, EC 3.5.2.5
   Allantoin + H2O → Allantoate + H+  (cytosol)
   Genes: WP_028981450.1

5. GLYCL 2, EC 2.1.2.10
   CO2 + 5,10-Methylenetetrahydrofolate + NADH + Ammonium → Glycine + NAD+ + 5,6,7,8-Tetrahydrofolate  (cytosol)
   Genes: WP_028981804.1

6. Carboxylic acid dissociation
   CO2 + H2O ⇌ Carbonic acid  (cytosol)
   Genes: WP_028982342.1

7. Nitric oxide dioxygenase, EC 1.14.12.17
   NADH + 2 Nitric oxide + 2 O2 → H+ + NAD+ + 2 Nitrate  (cytosol)
   Genes: WP_028979320.1

8. Ferredoxin-nitrate reductase, EC 1.7.7.2
   2 H+ + Nitrate + 2 Reduced ferredoxin → H2O + Nitrite + 2 Oxidized ferredoxin  (cytosol)
   Genes: WP_028978239.1

9. Nitric oxide dioxygenase, EC 1.14.12.17
   NADPH + 2 Nitric oxide + 2 O2 → H+ + NADP+ + 2 Nitrate  (cytosol)
   Genes: WP_028979320.1

10. Nitrite Reductase (Ubiquinole-8, periplasm)
   3 Ubiquinol-8 [cytosol] + 2 H+ [periplasm] + Nitrite [periplasm] → 3 Ubiquinone-8 [cytosol] + 2 H2O [periplasm] + Ammonium [periplasm]

11. Nitrite Reductase (Menaquinole-8, periplasm)
   3 Menaquinol 8 [cytosol] + 2 H+ [periplasm] + Nitrite [periplasm] → 3 Menaquinone 8 [cytosol] + 2 H2O [periplasm] + Ammonium [periplasm]

12. Ureidoglycolate hydrolase, EC 3.5.3.19
   2 H+ + H2O + (-)-Ureidoglycolate → CO2 + Glyoxylate + 2 Ammonium  (cytosol)